A KEGG organism pathway
Organism: Polymorphospora rubra (Prokaryotes > Bacteria > Actinomycetota > Polymorphospora)
The steps and any description are KEGG's general ones. This genome's genes are matched to them by orthology.

[Reactions]
L-4-Hydroxyphenylglycine + L-Arginine + L-Serine => Nocardicin G. 5 ATP + 3 L-4-Hydroxyphenylglycine + L-Arginine + L-Serine + H2O <=> 5 AMP + 5 Diphosphate + Nocardicin G + L-4-Hydroxyphenylglycyl-L-arginine (R10880). Catalysed by MbtH protein: mbtH_1 (Prubr_17370), mbtH_2 (Prubr_36760), Prubr_41090, Prubr_62040, Prubr_63290, Prubr_65190, mbtH_3 (Prubr_70910).
L-Aspartate => 4-Phospho-L-aspartate. ATP + L-Aspartate <=> ADP + 4-Phospho-L-aspartate (R00480, EC 2.7.2.4). Catalysed by aspartate kinase: Prubr_29280.
Sulfate => Adenylyl sulfate. ATP + Sulfate <=> Diphosphate + Adenylyl sulfate (R00529, EC 2.7.7.4). Catalysed by sulfate adenylyltransferase subunit 1: Prubr_33110; sulfate adenylyltransferase subunit 2: Prubr_33100; sulfate adenylyltransferase: sopT (Prubr_14570).
Pyruvate + L-Aspartate 4-semialdehyde => (2S,4S)-4-Hydroxy-2,3,4,5-tetrahydrodipicolinate. L-Aspartate 4-semialdehyde + Pyruvate <=> (2S,4S)-4-Hydroxy-2,3,4,5-tetrahydrodipicolinate + H2O (R10147, EC 4.3.3.7). Catalysed by 4-hydroxy-tetrahydrodipicolinate synthase: Prubr_12900, dapA_2 (Prubr_17600), dapA2_1 (Prubr_40780), dapA2_2 (Prubr_52630).
(2S,4S)-4-Hydroxy-2,3,4,5-tetrahydrodipicolinate => 2,3,4,5-Tetrahydrodipicolinate. 2,3,4,5-Tetrahydrodipicolinate + NAD+ + H2O <=> (2S,4S)-4-Hydroxy-2,3,4,5-tetrahydrodipicolinate + NADH + H+ (R04198, EC 1.17.1.8). Catalysed by 4-hydroxy-tetrahydrodipicolinate reductase: dapB (Prubr_40640).
(2S,4S)-4-Hydroxy-2,3,4,5-tetrahydrodipicolinate => 2,3,4,5-Tetrahydrodipicolinate. 2,3,4,5-Tetrahydrodipicolinate + NADP+ + H2O <=> (2S,4S)-4-Hydroxy-2,3,4,5-tetrahydrodipicolinate + NADPH + H+ (R04199, EC 1.17.1.8). Catalysed by 4-hydroxy-tetrahydrodipicolinate reductase: dapB.
L-Tyrosine + 4-Hydroxyphenylglyoxylate => L-4-Hydroxyphenylglycine + 3-(4-Hydroxyphenyl)pyruvate. 4-Hydroxyphenylglyoxylate + L-Tyrosine <=> L-4-Hydroxyphenylglycine + 3-(4-Hydroxyphenyl)pyruvate (R06626, EC 2.6.1.103). Catalysed by (S)-3,5-dihydroxyphenylglycine transaminase: avtA_2 (Prubr_36830), Prubr_64980.
3-(4-Hydroxyphenyl)pyruvate => (S)-4-Hydroxymandelate. 3-(4-Hydroxyphenyl)pyruvate + Oxygen <=> (S)-4-Hydroxymandelate + CO2 (R06632, EC 1.13.11.46). Catalysed by 4-hydroxymandelate synthase: Prubr_36840, Prubr_65200.
(S)-4-Hydroxymandelate => 4-Hydroxyphenylglyoxylate. (S)-4-Hydroxymandelate + Oxygen <=> 4-Hydroxyphenylglyoxylate + Hydrogen peroxide (R06633, EC 1.1.3.46). Catalysed by 4-hydroxymandelate oxidase: Prubr_36980, Prubr_65040.

[Other genes on the map]
Prubr_09910: hypothetical protein [K00133; EC 1.2.1.11]
asd (Prubr_29290): aspartate-semialdehyde dehydrogenase [K00133; EC 1.2.1.11]

The pathway described above: Monobactam biosynthesis - Polymorphospora rubra
KEGG pathway pry00261
Class: Metabolism > Biosynthesis of other secondary metabolites
